FAD biosynthesis in Brevundimonas halotolerans

Class: Cofactor biosynthesis. Proteins placed by automatic annotation (unreviewed entries).

Sub-pathway: FAD from FMN
Step 1 of 1: FAD synthase (EC 2.7.7.2); riboflavin kinase (EC 2.7.1.26). Genes: FHS65_000798 (A0A7W9A2K9)
  FMN + ATP + H(+) = FAD + diphosphate [RHEA:17237]
  riboflavin + ATP = FMN + ADP + H(+) [RHEA:14357]
